Carbohydrate-active enzymes of one genome, by CAZy family (locus or protein name [GenBank protein]).
Glycoside Hydrolases (GH) in 66 proteins; GlycosylTransferases (GT) in 35 proteins; Polysaccharide Lyases (PL) in 3 proteins; Carbohydrate Esterases (CE) in 11 proteins; Carbohydrate-Binding Modules (CBM) in 17 proteins

GH1 (3): ACSVDI_03225 [YCG34767.1]; ACSVDI_12880 [YCG33946.1]; ACSVDI_10240 [YCG33453.1]
GH2 (3): ACSVDI_02655 [YCG34656.1]; ACSVDI_12925 [YCG33955.1]; ACSVDI_10235 [YCG33452.1]
GH3 (5): ACSVDI_03430 [YCG34806.1]; ACSVDI_03290 [YCG34779.1]; ACSVDI_10035 [YCG33414.1]; ACSVDI_12995 [YCG33969.1]; ACSVDI_06645 [YCG35415.1]
GH4 (1): ACSVDI_11080 [YCG33613.1]
GH5 (1): ACSVDI_01690 [YCG34466.1]
GH8 (1): ACSVDI_09740 [YCG33359.1]
GH13 (4): ACSVDI_13040 [YCG33978.1]; ACSVDI_09695 [YCG33350.1]; ACSVDI_09675 (fragment) [YCG33346.1]; ACSVDI_00680 [YCG34287.1]
GH13+CBM20 (1): ACSVDI_01150 [YCG34370.1]
GH23 (4): ACSVDI_07845 [YCG33009.1]; ACSVDI_12570 [YCG33887.1]; ACSVDI_00120 [YCG34183.1]; ACSVDI_06195 [YCG35331.1]
GH24 (1): ACSVDI_07010 [YCG35526.1]
GH25 (5): ACSVDI_02345 [YCG34594.1]; ACSVDI_12450 [YCG33865.1]; ACSVDI_00990 [YCG34344.1]; ACSVDI_05150 [YCG35136.1]; ACSVDI_06960 [YCG35474.1]
GH25+CBM50 (1): ACSVDI_13325 [YCG34027.1]
GH28 (1): ACSVDI_10805 [YCG33560.1]
GH29 (1): ACSVDI_11235 [YCG33643.1]
GH30 (1): ACSVDI_03230 [YCG34768.1]
GH31 (2): ACSVDI_13595 [YCG34070.1]; ACSVDI_00400 (YicI) [YCG34237.1]
GH31+CBM35 (1): ACSVDI_13580 [YCG34067.1]
GH31+CBM35+CBM35+CBM61 (1): ACSVDI_13575 [YCG34066.1]
GH39 (1): ACSVDI_14055 [YCG34153.1]
GH42 (3): ACSVDI_00655 [YCG34283.1]; ACSVDI_12990 [YCG33968.1]; ACSVDI_03210 [YCG34764.1]
GH43+CBM91 (1): ACSVDI_12960 [YCG33962.1]
GH51 (1): ACSVDI_03450 [YCG34810.1]
GH53 (1): ACSVDI_03205 [YCG34763.1]
GH65 (1): ACSVDI_13610 [YCG34073.1]
GH67 (1): ACSVDI_02675 [YCG34660.1]
GH77 (1): ACSVDI_10585 (MalQ) [YCG33518.1]
GH88 (1): ACSVDI_11140 [YCG33625.1]
GH94 (2): ACSVDI_10120 [YCG33431.1]; ACSVDI_06615 [YCG35409.1]
GH105 (2): ACSVDI_10800 [YCG33559.1]; ACSVDI_11095 [YCG33616.1]
GH106 (2): ACSVDI_00660 [YCG34284.1]; ACSVDI_10075 (fragment) [YCG33422.1]
GH112 (1): ACSVDI_11090 (GnpA) [YCG33615.1]
GH125 (1): ACSVDI_13615 [YCG34074.1]
GH130 (2): ACSVDI_10250 [YCG33455.1]; ACSVDI_11820 [YCG33745.1]
GH170 (1): ACSVDI_04545 [YCG35019.1]
GHnc (1): ACSVDI_10905 (MltG) [YCG33579.1]
GT1 (1): ACSVDI_08525 [YCG33141.1]
GT2 (9): ACSVDI_09000 [YCG33230.1]; ACSVDI_10155 [YCG33437.1]; ACSVDI_04650 [YCG35039.1]; ACSVDI_04175 [YCG34949.1]; ACSVDI_13100 [YCG33990.1]; ACSVDI_07660 [YCG32974.1]; ACSVDI_00140 [YCG34186.1]; ACSVDI_01835 [YCG34494.1]; ACSVDI_07015 (fragment) [YCG35484.1]
GT4 (6): ACSVDI_07305 [YCG32905.1]; ACSVDI_07665 [YCG32975.1]; ACSVDI_03115 [YCG34746.1]; ACSVDI_07655 [YCG32973.1]; ACSVDI_05605 [YCG35222.1]; ACSVDI_11810 [YCG33743.1]
GT5 (1): ACSVDI_11965 (GlgA) [YCG33770.1]
GT23 (1): ACSVDI_00465 [YCG34249.1]
GT28 (3): ACSVDI_04465 [YCG35003.1]; ACSVDI_00150 [YCG34188.1]; ACSVDI_05405 (MurG) [YCG35184.1]
GT35 (2): ACSVDI_10590 [YCG33519.1]; ACSVDI_00685 [YCG34288.1]
GT51 (1): ACSVDI_05245 [YCG35152.1]
GT111 (2): ACSVDI_03130 [YCG34749.1]; ACSVDI_03140 [YCG34751.1]
GT111+GT8 (1): ACSVDI_03135 [YCG34750.1]
GT119 (3): ACSVDI_07855 [YCG33011.1]; ACSVDI_13390 [YCG34040.1]; ACSVDI_05400 (FtsW) [YCG35183.1]
GT122 (1): ACSVDI_03295 [YCG34780.1]
GT134 (1): ACSVDI_07300 [YCG32904.1]
GTnc (2): ACSVDI_00460 [YCG34248.1]; ACSVDI_07310 [YCG32906.1]
PL12 (1): ACSVDI_11135 [YCG33624.1]
PL26 (1): ACSVDI_00640 [YCG34280.1]
PL33 (1): ACSVDI_11170 [YCG33631.1]
CE2 (1): ACSVDI_12875 [YCG33945.1]
CE4 (3): ACSVDI_04310 [YCG35510.1]; ACSVDI_05220 [YCG35147.1]; ACSVDI_06710 (PdaA) [YCG35524.1]
CE8 (1): ACSVDI_10795 (fragment) [YCG33558.1]
CE9 (1): ACSVDI_03765 (NagA) [YCG34872.1]
CE12 (2): ACSVDI_00650 [YCG34282.1]; ACSVDI_11100 [YCG33617.1]
CE12+GH105 (1): ACSVDI_00665 [YCG34285.1]
CE17 (1): ACSVDI_10230 [YCG33451.1]
CE20 (1): ACSVDI_02650 [YCG34655.1]
CBM16 (1): ACSVDI_06155 [YCG35323.1]
CBM34+GH13 (2): ACSVDI_01145 [YCG34369.1]; ACSVDI_02635 [YCG34652.1]
CBM48+GH13 (1): ACSVDI_10565 (PulA) [YCG33514.1]
CBM50 (3): ACSVDI_06580 (SafA) [YCG35402.1]; ACSVDI_02890 [YCG34701.1]; ACSVDI_05100 (fragment) [YCG35126.1]
CBM50+CBM50 (1): ACSVDI_06750 [YCG35434.1]
CBM50+CBM50+GH18 (1): ACSVDI_05305 [YCG35164.1]
CBM66+CBM66 (1): ACSVDI_13785 [YCG34106.1]
CBMnc+GH13 (1): ACSVDI_11980 (GlgB) [YCG33773.1]

This is Caproiciproducens sp. LBM24188.